A KEGG organism pathway
Organism: Methylomarinovum tepidoasis (Prokaryotes > Bacteria > other Gammaproteobacteria > Methylomarinovum)
Projected from a reference pathway through KEGG orthologs, so not all of it need apply to this organism.
Only part of this genome's gene assignments is listed here.

Genes:
* MIN45_P0322: type IV pilus assembly protein PilB [K02454; EC 7.4.2.8]
* MIN45_P1920: general secretion pathway protein E [K02454; EC 7.4.2.8]
* MIN45_P0450: preprotein translocase subunit SecA [K03070; EC 7.4.2.8]
* MIN45_P2280: preprotein translocase subunit SecG [K03075]
* MIN45_P1450: signal recognition particle subunit SRP54 [K03106; EC 3.6.5.4]
* MIN45_P1702: fused signal recognition particle receptor [K03110]

The pathway described above: Bacterial secretion system - Methylomarinovum tepidoasis
KEGG pathway meiy03070
Class: Environmental Information Processing > Membrane transport

Gram-negative bacteria secrete a wide range of proteins whose functions include biogenesis of organelles, such as pilli and flagella, nutrient acquisition, virulence, and efflux of drugs and other toxins. Six distinct secretion systems have been shown to mediate protein export through the inner and outer membranes of Gram-negative bacteria. These pathways are highly conserved throughout the Gram-negative bacterial species. In Gram-positive bacteria, secreted proteins are commonly translocated across the single membrane by the Sec pathway or the two-arginine (Tat) pathway.
